# RNA processing > mRNA sequestration

Organism: Amborella trichopoda
Source: MapMan bin assignment (PLAZA 5.0)

RNA processing > mRNA sequestration > mRNA endoribonuclease (G3BP) (3):
- ATR0177G040
- ATR0561G075
- ATR0787G226

RNA processing > mRNA sequestration > mRNA-binding regulatory factor (TZF) (5):
- ATR0150G004
- ATR0705G053
- ATR0757G075
- ATR0681G371
- ATR0332G105

RNA processing > mRNA sequestration > mRNA-binding regulatory factor (UBP1) (2):
ATR0626G319, ATR0681G204

RNA processing > mRNA sequestration > mRNA-binding regulatory factor (RBP45/47) (3):
- ATR0752G101
- ATR0193G004
- ATR0605G067

RNA processing > mRNA sequestration > ribonuclease (TSN) (1):
- ATR0582G099

Identifier: 16.8
Parent bin: RNA processing
Child terms with annotated genes: RNA processing > mRNA sequestration > mRNA endoribonuclease (G3BP) (3); RNA processing > mRNA sequestration > mRNA-binding regulatory factor (TZF) (5); RNA processing > mRNA sequestration > mRNA-binding regulatory factor (UBP1) (2); RNA processing > mRNA sequestration > mRNA-binding regulatory factor (RBP45/47) (3); RNA processing > mRNA sequestration > ribonuclease (TSN) (1)
